Pathway: Naphthalene degradation - Streptomyces albus
KEGG pathway sals00626
Organism: Streptomyces albus (Prokaryotes > Bacteria > Actinomycetota > Streptomyces)
Projected from a reference pathway through KEGG orthologs, so not all of it need apply to this organism.
Class: Metabolism > Xenobiotics biodegradation and metabolism

Reactions:
* 1-Hydroxymethylnaphthalene => 1-Naphthaldehyde. 1-Hydroxymethylnaphthalene + NAD+ <=> 1-Naphthaldehyde + NADH + H+ (R06917, EC 1.1.1.1). Catalysed by S-(hydroxymethyl)glutathione dehydrogenase / alcohol dehydrogenase: SLNWT_6186.
* (2-Naphthyl)methanol => 2-Naphthaldehyde. (2-Naphthyl)methanol + NAD+ <=> 2-Naphthaldehyde + NADH + H+ (R06927, EC 1.1.1.1). Catalysed by S-(hydroxymethyl)glutathione dehydrogenase / alcohol dehydrogenase: SLNWT_6186.
